Pathway: Fructose and mannose metabolism - Formicincola oecophyllae
KEGG pathway swf00051
Organism: Formicincola oecophyllae (Prokaryotes > Bacteria > Alphaproteobacteria > Formicincola)
Projected from a reference pathway through KEGG orthologs, so not all of it need apply to this organism.
Class: Metabolism > Carbohydrate metabolism

GDP-Man biosynthesis, Fru-6P => GDP-Man (module M01000, complete in this genome)
(1) D-Fructose 6-phosphate <=> D-Mannose 6-phosphate. D-Mannose 6-phosphate <=> D-Fructose 6-phosphate (R00772, EC 5.3.1.8). Catalysed by mannose-1-phosphate guanylyltransferase / mannose-6-phosphate isomerase: E3E12_03450.
(2) D-Mannose 6-phosphate <=> D-Mannose 1-phosphate (R01818, EC 5.4.2.8). Catalysed by phosphomannomutase: E3E12_00615, E3E12_03455.
(3) D-Mannose 1-phosphate => GDP-mannose. GTP + D-Mannose 1-phosphate <=> Diphosphate + GDP-mannose (R00885, EC 2.7.7.13). Catalysed by mannose-1-phosphate guanylyltransferase / mannose-6-phosphate isomerase: E3E12_03450.

Further reactions
D-Glyceraldehyde 3-phosphate <=> Glycerone phosphate (R01015, EC 5.3.1.1). Catalysed by triosephosphate isomerase (TIM): tpiA (E3E12_07135).
Fructan => D-Fructose. Fructan(n+1) + H2O <=> D-Fructose + Fructan(n) (R00879, EC 3.2.1.80). Catalysed by fructan beta-fructosidase: E3E12_04250.

Compounds on the reference map, across all species
D-Fructose 6-phosphate; D-Fructose; GDP-mannose; Glycerone phosphate; D-Glyceraldehyde 3-phosphate; D-Mannose; (S)-Lactate; L-Sorbose; alpha-D-Glucose; D-Mannose 6-phosphate; GDP-L-fucose; D-Fructose 1,6-bisphosphate; Mannitol; (S)-Lactaldehyde; Mannan; L-Rhamnose; D-Glyceraldehyde; D-Mannose 1-phosphate; D-Mannitol 1-phosphate; beta-D-Fructose 2,6-bisphosphate; D-Sorbitol; L-Rhamnulose; GDP-D-mannuronate; L-Fucose; D-Fructose 1-phosphate; Sorbitol 6-phosphate; L-Fuculose 1-phosphate; L-Rhamnulose 1-phosphate; GDP-4-dehydro-6-deoxy-D-mannose; Fructan; D-Allose; L-Fuconate; L-Fuculose; (Alginate)n; L-Rhamnonate; L-Rhamnofuranose; 1,4-beta-D-Mannan; Sorbose 1-phosphate; D-Allose 6-phosphate; GDP-6-deoxy-D-talose; L-Fucose 1-phosphate; L-Rhamnono-1,4-lactone; GDP-6-deoxy-D-mannose; beta-D-Fructose 2-phosphate; 2-Dehydro-3-deoxy-L-fuconate; 2-Dehydro-3-deoxy-L-rhamnonate; (beta-D-Mannuronate)n; Oligouronide with 4-deoxy-alpha-L-erythro-hex-4-enopyranuronosyl group; ADP-mannose; 2-(alpha-D-Mannosyl)-3-phosphoglycerate; 2-O-(alpha-D-Mannosyl)-D-glycerate; L-Fucono-1,5-lactone; D-Allulose 6-phosphate; 2,4-Diketo-3-deoxy-L-fuconate; beta-L-Fucopyranose

Modules complete in this genome
GDP-Man biosynthesis, Fru-6P => GDP-Man (M01000)

Related pathways
Glycolysis / Gluconeogenesis; Galactose metabolism; Amino sugar and nucleotide sugar metabolism; Pyruvate metabolism
